L-kynurenine degradation in Psilocybe cf. subviscida

Class: Amino-acid degradation. Proteins placed by automatic annotation (unreviewed entries).

Sub-pathway: L-alanine and anthranilate from L-kynurenine
Step 1 of 1: kynureninase (EC 3.7.1.3). Genes: BNA5 (D9619_005796, A0A8H5BX17)
  L-kynurenine + H2O = anthranilate + L-alanine + H(+) [RHEA:16813]
  3-hydroxy-L-kynurenine + H2O = 3-hydroxyanthranilate + L-alanine + H(+) [RHEA:25143]
